Malonyl-CoA biosynthesis in Helicobacter valdiviensis

Class: Lipid metabolism. Proteins placed by automatic annotation (unreviewed entries).

Sub-pathway: malonyl-CoA from acetyl-CoA
Step 1 of 1: biotin carboxylase (EC 6.3.4.14). Genes: B6S12_04660 (A0A2W6MWQ5), B6S12_00065 (A0A2W6N022)
  N(6)-biotinyl-L-lysyl-[protein] + hydrogencarbonate + ATP = N(6)-carboxybiotinyl-L-lysyl-[protein] + ADP + phosphate + H(+) [RHEA:13501]
Step 1 of 1: acetyl-CoA carboxytransferase (EC 2.1.3.15). Genes: accD (B6S12_04640, A0A2W6MVB1), accA (B6S12_00385, A0A2W6MX35)
  N(6)-carboxybiotinyl-L-lysyl-[protein] + acetyl-CoA = N(6)-biotinyl-L-lysyl-[protein] + malonyl-CoA [RHEA:54728]
